DNA replication in Pseudomonas moorei

Class: Genetic information processing. Proteins placed by automatic annotation (unreviewed entries).

Member: ribonucleoside-diphosphate reductase (EC 1.17.4.1). Genes: SAMN04490195_4116 (A0A1H1HGR4), SAMN04490195_4168 (A0A1H1HIG7)
  a 2'-deoxyribonucleoside 5'-diphosphate + [thioredoxin]-disulfide + H2O = a ribonucleoside 5'-diphosphate + [thioredoxin]-dithiol [RHEA:23252]
